Photosynthesis > photophosphorylation > photosystem II > assembly > assembly factor (HCF243)
Phyllostachys edulis, MapMan bin assignment (PLAZA 5.0)

Identifier: 1.1.1.3.6
Parent bin: Photosynthesis > photophosphorylation > photosystem II > assembly

Genes assigned to this bin (2):
- PH02Gene26770
- PH02Gene22340
